Organism: Macaca fascicularis. Proteins placed by automatic annotation (unreviewed entries).

Member: N-acetylglucosaminylphosphatidylinositol deacetylase (EC 3.5.1.89). Genes: ENSMFAG00000016246.2 (A0A2K5UGL0)
  a 6-(N-acetyl-alpha-D-glucosaminyl)-1-(1,2-diacyl-sn-glycero-3-phospho)-1D-myo-inositol + H2O = a 6-(alpha-D-glucosaminyl)-1-(1,2-diacyl-sn-glycero-3-phospho)-1D-myo-inositol + acetate [RHEA:11660]
Member: phosphatidylinositol N-acetylglucosaminyltransferase (EC 2.4.1.198). Genes: ENSMFAG00000046118.2 (G7Q296)
  a 1,2-diacyl-sn-glycero-3-phospho-(1D-myo-inositol) + UDP-N-acetyl-alpha-D-glucosamine = a 6-(N-acetyl-alpha-D-glucosaminyl)-1-(1,2-diacyl-sn-glycero-3-phospho)-1D-myo-inositol + UDP + H(+) [RHEA:14789]
Member: protein S-acyltransferase (EC 2.3.1.225). Genes: ENSMFAG00000003929.2 (A0A2K5URJ4)
  L-cysteinyl-[protein] + hexadecanoyl-CoA = S-hexadecanoyl-L-cysteinyl-[protein] + CoA [RHEA:36683]
Other members. Genes: ENSMFAG00000002858.2 (G7PS15), ENSMFAG00000043947.2 (G7PTX3), ENSMFAG00000043496.2 (G7PWW5), ENSMFAG00000003929.2 (G8F2H1), ENSMFAG00000034082.2 (G8F4W5), I7GNW6, ENSMFAG00000042795.2 (A0A2K5TJ57), ENSMFAG00000033601.2 (A0A2K5TLT3), ENSMFAG00000036468.2 (A0A2K5UBR9), ENSMFAG00000016246.2 (A0A2K5UGI8), ENSMFAG00000021978.2 (A0A2K5UID7), ENSMFAG00000033335.2 (A0A2K5V847), ENSMFAG00000043629.2 (A0A2K5VGY5), ENSMFAG00000040098.2 (A0A2K5WZW3), ENSMFAG00000040294.2 (A0A7N9CEU1), ENSMFAG00000055275.1 (A0A7N9CH77)

Pathway: glycosylphosphatidylinositol-anchor biosynthesis (glycolipid biosynthesis) in Macaca fascicularis.
